Lipoprotein biosynthesis (diacylglyceryl transfer) in Terrabacter aerolatus

Class: Protein modification. Proteins placed by automatic annotation (unreviewed entries).

Member: phosphatidylglycerol--prolipoprotein diacylglyceryl transferase (EC 2.5.1.145). Genes: lgt (TAE01_36540, A0A512D5U1)
  L-cysteinyl-[prolipoprotein] + a 1,2-diacyl-sn-glycero-3-phospho-(1'-sn-glycerol) = an S-1,2-diacyl-sn-glyceryl-L-cysteinyl-[prolipoprotein] + sn-glycerol 1-phosphate + H(+) [RHEA:56712]
